Organism: Durio zibethinus
Source: MapMan bin assignment (PLAZA 5.0)

Genes assigned to this bin (2):
- Duzib150G0117
- Duzib168G1530

MapMan bin: Lipid metabolism > glycerolipid biosynthesis > phosphatidylethanolamine > CDP-ethanolamine pathway > ethanolamine kinase
Identifier: 5.2.4.1.2
Parent bin: Lipid metabolism > glycerolipid biosynthesis > phosphatidylethanolamine > CDP-ethanolamine pathway
